# Ascorbate and aldarate metabolism - Skermanella mucosa
KEGG pathway smuc00053
Organism: Skermanella mucosa (Prokaryotes > Bacteria > Alphaproteobacteria > Skermanella)
The steps and any description are KEGG's general ones. This genome's genes are matched to them by orthology.
Class: Metabolism > Carbohydrate metabolism

[UDP-GlcA/GalA biosynthesis, UDP-Glc => UDP-GlcA => UDP-GalA (module M00999, complete in this genome)]
Step 1: UDP-glucose => UDP-glucuronate. UDP-glucose + H2O + 2 NAD+ <=> UDP-glucuronate + 2 NADH + 2 H+ (R00286, EC 1.1.1.22). Catalysed by UDPglucose 6-dehydrogenase: JL100_019815.
Step 2: UDP-glucuronate <=> UDP-D-galacturonate (R01385, EC 5.1.3.6). Catalysed by UDP-glucuronate 4-epimerase: JL100_003145.

[Further reactions]
- L-Gulonate <=> L-Gulono-1,4-lactone. L-Gulono-1,4-lactone + H2O <=> L-Gulonate (R02933, EC 3.1.1.17). Catalysed by gluconolactonase: JL100_007100, JL100_013825.
- L-Galactose => L-Galactono-1,4-lactone. L-Galactose + NAD+ <=> L-Galactono-1,4-lactone + NADH + H+ (R07675, EC 1.1.1.122). Catalysed by D-threo-aldose 1-dehydrogenase: JL100_005520, JL100_034275.
- D-Glucuronolactone <=> D-Glucarate. D-Glucuronolactone + NAD+ + 2 H2O <=> D-Glucarate + NADH + H+ (R02957, EC 1.2.1.3). Catalysed by aldehyde dehydrogenase (NAD+): JL100_008525, JL100_031860.
- 5-Dehydro-4-deoxy-D-glucarate <=> 2,5-Dioxopentanoate. 5-Dehydro-4-deoxy-D-glucarate <=> 2,5-Dioxopentanoate + H2O + CO2 (R02279, EC 4.2.1.41). Catalysed by 5-dehydro-4-deoxyglucarate dehydratase: kdgD (JL100_030850).
- 2,5-Dioxopentanoate <=> 2-Oxoglutarate. 2,5-Dioxopentanoate + NADP+ + H2O <=> 2-Oxoglutarate + NADPH + H+ (R00264, EC 1.2.1.26, 1.2.1.3). Catalysed by aldehyde dehydrogenase (NAD+): JL100_008525, JL100_031860; 2,5-dioxopentanoate dehydrogenase: JL100_018405.
- 2-Dehydro-3-deoxy-L-arabinonate <=> 2,5-Dioxopentanoate. 2-Dehydro-3-deoxy-L-arabinonate <=> 2,5-Dioxopentanoate + H2O (R02278, EC 4.2.1.43). Catalysed by 2-keto-3-deoxy-L-arabinonate dehydratase: JL100_018400, JL100_031430.
- D-Galacturonate => D-Galactaro-1,5-lactone. D-Galacturonate + NAD+ <=> D-Galactaro-1,5-lactone + NADH + H+ (R10841, EC 1.1.1.203). Catalysed by uronate dehydrogenase: JL100_017280.
- L-Arabinonate <=> 2-Dehydro-3-deoxy-L-arabinonate. L-Arabinonate <=> 2-Dehydro-3-deoxy-L-arabinonate + H2O (R02522, EC 4.2.1.25). Catalysed by L-arabonate dehydrase: JL100_030665.

[Modules complete in this genome]
- UDP-GlcA/GalA biosynthesis, UDP-Glc => UDP-GlcA => UDP-GalA (M00999)
